MapMan bin: Lipid metabolism > lipid degradation > fatty acid degradation > glyoxylate cycle > acetate-malate shunt
Species: Fragaria vesca
Database: MapMan bin assignment (PLAZA 5.0)
Identifier: 5.7.3.6.6
Parent bin: Lipid metabolism > lipid degradation > fatty acid degradation > glyoxylate cycle
Child terms with annotated genes: Lipid metabolism > lipid degradation > fatty acid degradation > glyoxylate cycle > acetate-malate shunt > peroxisomal acetyl-CoA synthetase (ACN/BZU) (1)

Lipid metabolism > lipid degradation > fatty acid degradation > glyoxylate cycle > acetate-malate shunt > peroxisomal acetyl-CoA synthetase (ACN/BZU) (1):
- FvH4_4g19360
